Glutathione biosynthesis in Planktothrix rubescens CCAP 1459/22

Class: Sulfur metabolism. Proteins placed by automatic annotation (unreviewed entries).

Sub-pathway: glutathione from L-cysteine and L-glutamate
Step 2 of 2: glutathione synthase (EC 6.3.2.3). Genes: gshB (PLAN_60098, A0A6J7ZQN9)
  gamma-L-glutamyl-L-cysteine + glycine + ATP = glutathione + ADP + phosphate + H(+) [RHEA:13557]
